Organism: Photorhabdus laumondii sub laumondii TTO1, genome GCF_000196155.1 (Gammaproteobacteria); 8 of 11 orthologous groups of one pathway present.

- Cdd, Cytidine deaminase (COG0295; EC 3.5.4.5): PLU_RS07805 (WP_011145844.1, 294 aa)
  (1) cytidine + H2O + H(+) = uridine + NH4(+). (2) 2'-deoxycytidine + H2O + H(+) = 2'-deoxyuridine + NH4(+)
- Upp, Uracil phosphoribosyltransferase (COG0035; EC 2.4.2.9): PLU_RS10890 (WP_011146434.1, 218 aa), PLU_RS13685 (WP_011146979.1, 208 aa)
  UMP + diphosphate = 5-phospho-alpha-D-ribose 1-diphosphate + uracil
- Udk, Uridine kinase (COG0572; EC 2.7.1.48): PLU_RS07840 (WP_011145853.1, 213 aa)
  (1) uridine + ATP = UMP + ADP + H(+). (2) cytidine + ATP = CMP + ADP + H(+)
- NrdB, Ribonucleotide reductase beta subunit (COG0208; EC 1.17.4.1): PLU_RS06390 (WP_011145608.1, 319 aa), PLU_RS15195 (WP_011147270.1, 376 aa)
  a 2'-deoxyribonucleoside 5'-diphosphate + [thioredoxin]-disulfide + H2O = a ribonucleoside 5'-diphosphate + [thioredoxin]-dithiol
- NrdA, Ribonucleotide reductase alpha subunit (COG0209; EC 1.17.4.1): PLU_RS06395 (WP_011145609.1, 709 aa), PLU_RS15190 (WP_011147269.1, 763 aa)
  a 2'-deoxyribonucleoside 5'-diphosphate + [thioredoxin]-disulfide + H2O = a ribonucleoside 5'-diphosphate + [thioredoxin]-dithiol
- Tdk, Thymidine kinase (COG1435; EC 2.7.1.21): PLU_RS12385 (WP_011146720.1, 201 aa)
  thymidine + ATP = dTMP + ADP + H(+)
- Udp, Uridine phosphorylase (COG2820; EC 2.4.2.3): PLU_RS21845 (WP_011148507.1, 251 aa)
  uridine + phosphate = alpha-D-ribose 1-phosphate + uracil
- URH1, Pyrimidine-specific ribonucleoside hydrolase (COG1957; EC 3.2.2.8): PLU_RS13755 (WP_011146993.1, 309 aa), PLU_RS21205 (WP_011148384.1, 316 aa)
  a pyrimidine ribonucleoside + H2O = a pyrimidine nucleobase + D-ribose
Not found in this genome: SsnA (COG0402), PyrR (COG2065), DeoA (COG0213)

Pathway or system: Pyrimidine salvage.
